Pathway: Styrene degradation - Corynebacterium appendicis
KEGG pathway capp00643
Organism: Corynebacterium appendicis (Prokaryotes > Bacteria > Actinomycetota > Corynebacterium)
Projected from a reference pathway through KEGG orthologs, so not all of it need apply to this organism.
Class: Metabolism > Xenobiotics biodegradation and metabolism

Reactions:
* Acrylamide => Acrylic acid. Acrylic acid + Ammonia <=> Acrylamide + H2O (R05551, EC 3.5.1.4). Catalysed by amidase: fmdA (CAPP_00655).
* 2-Phenylacetamide => Phenylacetic acid. 2-Phenylacetamide + H2O <=> Phenylacetic acid + Ammonia (R02540, EC 3.5.1.4). Catalysed by amidase: fmdA.
